Organism: Aquisphaera giovannonii. Proteins placed by automatic annotation (unreviewed entries).

Sub-pathway: L-serine from 3-phospho-D-glycerate
Step 1 of 3: phosphoglycerate dehydrogenase (EC 1.1.1.95); 2-oxoglutarate reductase (EC 1.1.1.399). Genes: serA_4 (OJF2_56600, A0A5B9WAF2)
  (2R)-3-phosphoglycerate + NAD(+) = 3-phosphooxypyruvate + NADH + H(+) [RHEA:12641]
  (R)-2-hydroxyglutarate + NAD(+) = 2-oxoglutarate + NADH + H(+) [RHEA:49612]

Pathway: L-serine biosynthesis (amino-acid biosynthesis) in Aquisphaera giovannonii.
